Organism: Seongchinamella unica. Proteins placed by automatic annotation (unreviewed entries).

Member: 6-carboxytetrahydropterin synthase (EC 4.1.2.50). Genes: E2F43_00885 (A0A4R5LU13), queD (E2F43_16485, A0A4V2ZWW1)
  7,8-dihydroneopterin 3'-triphosphate + H2O = 6-carboxy-5,6,7,8-tetrahydropterin + triphosphate + acetaldehyde + 2 H(+) [RHEA:27966]
Member: 7-carboxy-7-deazaguanine synthase (EC 4.3.99.3). Genes: queE (E2F43_14015, A0A4R5LQ87)
  6-carboxy-5,6,7,8-tetrahydropterin + H(+) = 7-carboxy-7-carbaguanine + NH4(+) [RHEA:27974]
Member: 7-cyano-7-deazaguanine synthase (EC 6.3.4.20). Genes: queC (E2F43_14010, A0A4R5LQA1)
  7-carboxy-7-carbaguanine + NH4(+) + 2 ATP = 7-cyano-7-carbaguanine + 2 AMP + 2 diphosphate + 2 H(+) [RHEA:27982]

Pathway: 7-cyano-7-deazaguanine biosynthesis (purine metabolism) in Seongchinamella unica.
